# Lipid metabolism > glycerolipid biosynthesis > phosphatidate > plastidial phosphatidate biosynthesis > glycerol-3-phosphate acyltransferase (ATS1)

Organism: Setaria italica
Source: MapMan bin assignment (PLAZA 5.0)

Genes assigned to this bin (1):
- Seita.9G307400

Identifier: 5.2.1.1.2
Parent bin: Lipid metabolism > glycerolipid biosynthesis > phosphatidate > plastidial phosphatidate biosynthesis
